Glutathione metabolism - Onychostruthus taczanowskii (white-rumped snowfinch)
KEGG pathway otc00480
Organism: Onychostruthus taczanowskii (white-rumped snowfinch) (Eukaryotes > Animals > Birds > Passeriformes)
Genes are placed on KEGG's reference pathway by orthology. The organism may not use every step.
Class: Metabolism > Metabolism of other amino acids

Glutathione biosynthesis, glutamate => glutathione (module M00118, complete in this genome)
1. L-Glutamate => gamma-L-Glutamyl-L-cysteine. ATP + L-Glutamate + L-Cysteine <=> ADP + Orthophosphate + gamma-L-Glutamyl-L-cysteine (R00894, EC 6.3.2.2). Catalysed by glutamate---cysteine ligase catalytic subunit: GCLC (121339090); glutamate---cysteine ligase regulatory subunit: GCLM (121344936).
2. gamma-L-Glutamyl-L-cysteine => Glutathione. ATP + gamma-L-Glutamyl-L-cysteine + Glycine <=> ADP + Orthophosphate + Glutathione (R00497, EC 6.3.2.3). Catalysed by glutathione synthase: GSS (121343803).

Further reactions
- gamma-L-Glutamyl-L-cysteine => L-Cysteine + 5-Oxoproline. gamma-L-Glutamyl-L-cysteine <=> 5-Oxoproline + L-Cysteine (R02743, EC 4.3.2.9). Catalysed by gamma-glutamylcyclotransferase: GGCT (121337610).
- NADPH + Glutathione disulfide => NADP+ + Glutathione. 2 Glutathione + NADP+ <=> Glutathione disulfide + NADPH + H+ (R00115, EC 1.8.1.7). Catalysed by glutathione reductase (NADPH): GSR (121331978).
- Glutathione => Glutathione disulfide. Hydrogen peroxide + 2 Glutathione <=> Glutathione disulfide + 2 H2O (R00274, EC 1.11.1.9). Catalysed by glutathione peroxidase: GPX3 (121332243), GPX2 (121336796), GPX7 (121345045), GPX8 (121346644), GPX1 (121347138).
- Glutathione => Cys-Gly + L-Glutamate. Glutathione + H2O <=> Cys-Gly + L-Glutamate (R00494, EC 3.4.19.13). Catalysed by gamma-glutamyltranspeptidase / glutathione hydrolase: GGT7 (121332618); gamma-glutamyltranspeptidase / glutathione hydrolase / leukotriene-C4 hydrolase: GGT1 (121344445), GGT5 (121344512).
- Cys-Gly => Glycine + L-Cysteine. Cys-Gly + H2O <=> L-Cysteine + Glycine (R00899, EC 3.4.11.1, 3.4.11.2). Catalysed by aminopeptidase N: ANPEP (121343668); cytosol aminopeptidase: LAP3 (121334912).
- Glutathione + L-Amino acid => (5-L-Glutamyl)-L-amino acid + Cys-Gly. Glutathione + L-Amino acid <=> Cys-Gly + (5-L-Glutamyl)-L-amino acid (R01262, EC 2.3.2.2). Catalysed by gamma-glutamyltranspeptidase / glutathione hydrolase: GGT7; gamma-glutamyltranspeptidase / glutathione hydrolase / leukotriene-C4 hydrolase: GGT1, GGT5.
- (5-L-Glutamyl)-L-amino acid <=> 5-Oxoproline + L-Amino acid (R03749, EC 4.3.2.9). Catalysed by gamma-glutamylcyclotransferase: GGCT.
- Glutathione => Glutathione disulfide. Insulin + 2 Glutathione <=> Reduced insulin + Glutathione disulfide (R02824, EC 1.8.4.2). Catalysed by protein-disulfide reductase (glutathione): TXNDC12 (121344915).
- Glutathione => Glutathione disulfide. Lipid hydroperoxide + 2 Glutathione <=> Lipid + Glutathione disulfide + 2 H2O (R03167, EC 1.11.1.12). Catalysed by phospholipid-hydroperoxide glutathione peroxidase: GPX4 (121342529).
- RX + Glutathione => R-S-Glutathione. RX + Glutathione <=> Halide + R-S-Glutathione (R03522, EC 2.5.1.18). Catalysed by glutathione S-transferase: MGST1 (121332920), 121339093, 121339112, 121341933, MGST3 (121344262), 121344317, 121344430, 121344431, 121345599, 121345600; prostaglandin-H2 D-isomerase / glutathione transferase: HPGDS (121346553); glutathione S-transferase kappa 1: GSTK1 (121335933); glutathione transferase: LANCL1 (121339688).
- R-S-Glutathione => R-S-Cysteinylglycine + L-Glutamate. R-S-Glutathione + H2O <=> R-S-Cysteinylglycine + L-Glutamate (R03916, EC 2.3.2.2). Catalysed by gamma-glutamyltranspeptidase / glutathione hydrolase: GGT7; gamma-glutamyltranspeptidase / glutathione hydrolase / leukotriene-C4 hydrolase: GGT1, GGT5.
- R-S-Cysteinylglycine => S-Substituted L-cysteine + Glycine. R-S-Cysteinylglycine + H2O <=> S-Substituted L-cysteine + Glycine (R04951, EC 3.4.11.1, 3.4.11.2). Catalysed by aminopeptidase N: ANPEP; cytosol aminopeptidase: LAP3.
- S-Substituted L-cysteine + Acetyl-CoA => S-Substituted N-acetyl-L-cysteine. Acetyl-CoA + S-Substituted L-cysteine <=> CoA + S-Substituted N-acetyl-L-cysteine (R04950, EC 2.3.1.80). Catalysed by N-acetyltransferase 8: NAT8 (121335083).
- Glutathione => Glutathione disulfide. Protein dithiol + Glutathione disulfide <=> Protein disulfide + 2 Glutathione (R03915, EC 1.8.4.2). Catalysed by protein-disulfide reductase (glutathione): TXNDC12.
- Glutathione <=> Cys-Gly + 5-Oxoproline (R11861, EC 4.3.2.7). Catalysed by glutathione-specific gamma-glutamylcyclotransferase: CHAC1 (121333306), CHAC2 (121342593).
- Glutathione => Glutathione disulfide. 2 Glutathione + ROOH <=> Glutathione disulfide + H2O + ROH (R12578, EC 1.11.1.27). Catalysed by peroxiredoxin 6: PRDX6 (121344305).
- Spermidine => Spermine. S-Adenosylmethioninamine + Spermidine <=> 5'-Methylthioadenosine + Spermine (R02869, EC 2.5.1.22). Catalysed by spermine synthase: SMS (121333493).
- Tryparedoxin => Tryparedoxin disulfide. 2'-Deoxyribonucleoside diphosphate + Tryparedoxin disulfide + H2O <=> Ribonucleoside diphosphate + Tryparedoxin (R08363, EC 1.17.4.1). Catalysed by ribonucleoside-diphosphate reductase subunit M1: RRM1 (121334240); ribonucleoside-diphosphate reductase subunit M2: RRM2B (121340349), RRM2 (121344810).
- Trypanothione => Trypanothione disulfide. 2'-Deoxyribonucleoside diphosphate + Trypanothione disulfide + H2O <=> Ribonucleoside diphosphate + Trypanothione (R08364, EC 1.17.4.1). Catalysed by ribonucleoside-diphosphate reductase subunit M1: RRM1; ribonucleoside-diphosphate reductase subunit M2: RRM2B, RRM2.
- NADP+ => NADPH. Isocitrate + NADP+ <=> 2-Oxoglutarate + CO2 + NADPH + H+ (R00267, EC 1.1.1.42). Catalysed by isocitrate dehydrogenase: IDH1 (121335412), IDH2 (121343681).
- NADP+ => NADPH. 6-Phospho-D-gluconate + NADP+ <=> D-Ribulose 5-phosphate + CO2 + NADPH + H+ (R01528, EC 1.1.1.44). Catalysed by 6-phosphogluconate dehydrogenase: PGD (121343983).
- NADP+ => NADPH. beta-D-Glucose 6-phosphate + NADP+ <=> D-Glucono-1,5-lactone 6-phosphate + NADPH + H+ (R02736, EC 1.1.1.363, 1.1.1.49). Catalysed by glucose-6-phosphate 1-dehydrogenase: G6PD (121337220).
- L-Ornithine => Putrescine. L-Ornithine <=> Putrescine + CO2 (R00670, EC 4.1.1.17). Catalysed by ornithine decarboxylase: ODC1 (121344395).
- Putrescine => Spermidine. S-Adenosylmethioninamine + Putrescine <=> 5'-Methylthioadenosine + Spermidine (R01920, EC 2.5.1.16). Catalysed by spermidine synthase: SRM (121343923).
- Cadaverine => Aminopropylcadaverine. S-Adenosylmethioninamine + Cadaverine <=> 5'-Methylthioadenosine + Aminopropylcadaverine (R08359, EC 2.5.1.16). Catalysed by spermidine synthase: SRM.

Modules complete in this genome
- Glutathione biosynthesis, glutamate => glutathione (M00118)
